Ascorbate and aldarate metabolism in Escherichia coli ERR2221398
Subsystem of AGORA2 Escherichia coli ERR2221398, a genome-scale metabolic model of Escherichia coli ERR2221398, version 2.01. It holds 6 reactions and 4 genes.

1. L-ascorbate 6-phosphate lactonase (ASCBPL), EC 3.1.1.-
   L-ascorbate-6-phosphate + H2O -> 3-keto-L-gulonate-6-phosphate + H+  (cytosol)
   Genes: ERR2221398.contigs.RAST.CDS.1952

2. galactarate dehydratase (GALCTD), EC 4.2.1.42
   D-Galactarate -> 5-Dehydro-4-deoxy-D-glucarate + H2O  (cytosol)
   Genes: ERR2221398.contigs.RAST.CDS.3834

3. 5-dehydro-4-deoxyglucarate aldolase (GLCRAL), EC 4.1.2.20
   5-Dehydro-4-deoxy-D-glucarate -> 2-Hydroxy-3-oxopropanoate + Pyruvate  (cytosol)
   Genes: ERR2221398.contigs.RAST.CDS.3830

4. 2-dehydro-3-deoxyglucarate aldolase (EC 4.1.2.20) (2DH3DGLCA)
   2-Hydroxy-3-oxopropanoate + Pyruvate <-> 2-Dehydro-3-deoxy-D-glucarate  (cytosol)
   Genes: ERR2221398.contigs.RAST.CDS.3830

5. glucarate dehydratase (GLCRD), EC 4.2.1.40
   D-glucarate(2-) -> 5-Dehydro-4-deoxy-D-glucarate + H2O  (cytosol)
   Genes: ERR2221398.contigs.RAST.CDS.2883

6. D-glucarate hydro-lyase (GLCRHL), EC 4.2.1.40
   D-glucarate(2-) -> 2-Dehydro-3-deoxy-D-glucarate + H2O  (cytosol)
   Genes: ERR2221398.contigs.RAST.CDS.2883